One subsystem of EMBL GEMs Desulfonatronum thiosulfatophilum ASO4 2, a genome-scale metabolic model of Desulfonatronum thiosulfatophilum ASO4 2: 25 reactions and 21 genes.
The model file names no subsystems; reactions are grouped by the subsystem or pathway that their identifiers have in BiGG, VMH, KEGG or MetaCyc, so a group may be only a fragment of its pathway.

reaction | equation | compartment | EC | gene rule | PMID
Acetylornithine deacetylase | N2-Acetyl-L-ornithine + H2O => Acetate + Ornithine | cytosol | 3.5.1.16 | WP_092117538.1 or WP_092118382.1 | -
Ornithine carbamoyltransferase | Carbamoyl phosphate + Ornithine <=> L-Citrulline + H+ + Phosphate | cytosol | 2.1.3.3 | WP_092117541.1 or WP_092120593.1 | -
Argininosuccinate synthase | L-Aspartate + ATP + L-Citrulline => AMP + N(omega)-(L-Arginino)succinate + H+ + Diphosphate | cytosol | 6.3.4.5 | WP_092120597.1 | -
Argininosuccinate lyase | N(omega)-(L-Arginino)succinate <=> L-Arginine + Fumarate | cytosol | 4.3.2.1 | WP_092120601.1 | -
Arginine decarboxylase | L-Arginine + H+ => Agmatine + CO2 | cytosol | 4.1.1.19 | WP_092120176.1 | -
Adenosylmethionine decarboxylase | S-Adenosyl-L-methionine + H+ => S-Adenosylmethioninamine + CO2 | cytosol | 4.1.1.50 | - | -
Spermidine synthase | S-Adenosylmethioninamine + Putrescine => 5-Methylthioadenosine + H+ + Spermidine | cytosol | 2.5.1.16 | - | -
5  methylthioadenosine phosphorylase | 5-Methylthioadenosine + Phosphate => Adenine + 5-Methylthio-5-deoxy-D-ribose 1-phosphate | cytosol | 2.4.2.28 | - | -
5-methylthioribose-1-phosphate isomerase | 5-Methylthio-5-deoxy-D-ribose 1-phosphate <=> 5-Methylthio-5-deoxy-D-ribulose 1-phosphate | cytosol | 5.3.1.23 | WP_092118864.1 | -
5-Methylthio-5-deoxy-D-ribulose 1-phosphate dehydratase | 5-Methylthio-5-deoxy-D-ribulose 1-phosphate => H2O + 2,3-diketo-5-methylthio-1-phosphopentane | cytosol | 4.2.1.109 | - | -
2 3 diketo 5 methylthio 1 phosphopentane degradation reaction | 3 H2O + 2,3-diketo-5-methylthio-1-phosphopentane => Formate + 6 H+ + Phosphate + 2-keto-4-methylthiobutyrate | cytosol | - | - | -
2-keto-4-methylthiobutyrate transamination | L-Glutamate + 2-keto-4-methylthiobutyrate => 2-Oxoglutarate + L-Methionine | cytosol | 2.6.1.5, 2.6.1.57 | WP_092118554.1 | -
4-aminobutyrate transaminase | 4-Aminobutanoate + 2-Oxoglutarate => L-Glutamate + Succinic semialdehyde | cytosol | 2.6.1.19 | WP_092117721.1 | -
N-acetylglutamate synthase | Acetyl-CoA + L-Glutamate => N-Acetyl-L-glutamate + CoA + H+ | cytosol | 2.3.1.1 | WP_092116321.1 or WP_092120086.1 | -
Acetylglutamate kinase | N-Acetyl-L-glutamate + ATP => N-Acetyl-L-glutamyl 5-phosphate + ADP | cytosol | 2.7.2.8 | WP_092121787.1 | -
N-acetyl-g-glutamyl-phosphate reductase | N-Acetyl-L-glutamate 5-semialdehyde + NADP+ + Phosphate <=> N-Acetyl-L-glutamyl 5-phosphate + H+ + NADPH | cytosol | 1.2.1.38 | WP_092117506.1 | -
Acetylornithine transaminase | N2-Acetyl-L-ornithine + 2-Oxoglutarate <=> N-Acetyl-L-glutamate 5-semialdehyde + L-Glutamate | cytosol | 2.6.1.11 | WP_092122336.1 | -
N-acetylornithine deacetylase | N-Acetyl-L-glutamate 5-semialdehyde + H2O => Acetate + L-Glutamate 5-semialdehyde | cytosol | - | WP_092117538.1 or WP_092118382.1 | -
L-glutamate 5-semialdehyde dehydratase (spontaneous) | L-Glutamate 5-semialdehyde => 1-Pyrroline-5-carboxylate + H+ + H2O | cytosol | - | none (spontaneous) | -
1-pyrroline-5-carboxylate dehydrogenase | 1-Pyrroline-5-carboxylate + 2 H2O + NAD+ => L-Glutamate + H+ + NADH | cytosol | 1.5.1.12 | WP_092117895.1 | -
Glutamate 5-kinase | ATP + L-Glutamate => ADP + L-Glutamate 5-phosphate | cytosol | 2.7.2.11 | WP_092121597.1 | -
Glutamate-5-semialdehyde dehydrogenase | L-Glutamate 5-phosphate + H+ + NADPH => L-Glutamate 5-semialdehyde + NADP+ + Phosphate | cytosol | 1.2.1.41 | WP_092116199.1 | -
Pyrroline-5-carboxylate reductase | 1-Pyrroline-5-carboxylate + 2 H+ + NADPH => NADP+ + L-Proline | cytosol | 1.5.1.2 | WP_092121919.1 | -
Pyrroline-5-carboxylate reductase(nadh) | 1-Pyrroline-5-carboxylate + 2 H+ + NADH => NAD+ + L-Proline | cytosol | 1.5.99.8 | WP_092121919.1 | -
Carbamoyl-phosphate synthase (glutamine-hydrolysing) | 2 ATP + L-Glutamine + H2O + Bicarbonate => 2 ADP + Carbamoyl phosphate + L-Glutamate + 2 H+ + Phosphate | cytosol | 6.3.5.5 | WP_092116508.1 or (WP_092116508.1 and WP_092120551.1) | -

Genes: WP_092117721.1, WP_092121787.1, WP_092116321.1, WP_092120086.1, WP_092117538.1, WP_092118382.1, WP_092122336.1, WP_092117506.1, WP_092120176.1, WP_092120601.1, WP_092120597.1, WP_092116508.1, WP_092120551.1, WP_092116199.1, WP_092121597.1, WP_092118864.1, WP_092117541.1, WP_092120593.1, WP_092117895.1, WP_092121919.1, WP_092118554.1

Subsystem: Arginine and proline metabolism